Cell wall organisation > sporopollenin > biosynthesis
Beta vulgaris, MapMan bin assignment (PLAZA 5.0)

Identifier: 21.8.1
Parent bin: Cell wall organisation > sporopollenin
Child terms with annotated genes: Cell wall organisation > sporopollenin > biosynthesis > transcriptional regulator (MS1) (1); Cell wall organisation > sporopollenin > biosynthesis > transcriptional key regulator (MS188) (1); Cell wall organisation > sporopollenin > biosynthesis > acyl-CoA synthetase (ACS5) (1); Cell wall organisation > sporopollenin > biosynthesis > fatty acyl-CoA reductase (MS2) (1); Cell wall organisation > sporopollenin > biosynthesis > hydroxyalkyl alpha-pyrone synthase (2); Cell wall organisation > sporopollenin > biosynthesis > tetraketide alpha-pyrone reductase (TKPR) (2); Cell wall organisation > sporopollenin > biosynthesis > medium-chain fatty acid hydroxylase (DEX2) (1); Cell wall organisation > sporopollenin > biosynthesis > long-chain fatty acid hydroxylase (1)

Cell wall organisation > sporopollenin > biosynthesis > transcriptional regulator (MS1) (1):
EL10Ac4g09712

Cell wall organisation > sporopollenin > biosynthesis > transcriptional key regulator (MS188) (1):
EL10Ac4g07500

Cell wall organisation > sporopollenin > biosynthesis > acyl-CoA synthetase (ACS5) (1):
EL10Ac6g13515

Cell wall organisation > sporopollenin > biosynthesis > fatty acyl-CoA reductase (MS2) (1):
EL10Ac3g07379

Cell wall organisation > sporopollenin > biosynthesis > hydroxyalkyl alpha-pyrone synthase (2):
EL10Ac1g00806, EL10Ac9g21457

Cell wall organisation > sporopollenin > biosynthesis > tetraketide alpha-pyrone reductase (TKPR) (2):
EL10Ac9g21573, EL10Ac6g14416

Cell wall organisation > sporopollenin > biosynthesis > medium-chain fatty acid hydroxylase (DEX2) (1):
EL10Ac1g00258

Cell wall organisation > sporopollenin > biosynthesis > long-chain fatty acid hydroxylase (1):
EL10Ac6g13241
